L-threonine biosynthesis in Ectopseudomonas oleovorans

Class: Amino-acid biosynthesis. Proteins placed by automatic annotation (unreviewed entries).

Sub-pathway: L-threonine from L-aspartate
Step 1 of 5: aspartate kinase (EC 2.7.2.4). Genes: DBO86_16615 (A0A379K4X8)
  L-aspartate + ATP = 4-phospho-L-aspartate + ADP [RHEA:23776]
Step 2 of 5: aspartate-semialdehyde dehydrogenase (EC 1.2.1.11). Genes: asd (DBO86_04375, A0A061CSE5)
  L-aspartate 4-semialdehyde + phosphate + NADP(+) = 4-phospho-L-aspartate + NADPH + H(+) [RHEA:24284]
Step 3 of 5: homoserine dehydrogenase (EC 1.1.1.3). Genes: DBO86_20900 (A0A2T5PHQ2)
  L-homoserine + NAD(+) = L-aspartate 4-semialdehyde + NADH + H(+) [RHEA:15757]
Step 4 of 5: homoserine kinase (EC 2.7.1.39). Genes: thrB (DBO86_09075, A0A2T5PNP6)
  L-homoserine + ATP = O-phospho-L-homoserine + ADP + H(+) [RHEA:13985]
Step 5 of 5: threonine synthase (EC 4.2.3.1). Genes: DBO86_20905 (A0A2T5PHP9)
  O-phospho-L-homoserine + H2O = L-threonine + phosphate [RHEA:10840]
